IMP biosynthesis via de novo pathway in Chryseobacterium oleae

Class: Purine metabolism. Proteins placed by automatic annotation (unreviewed entries).

Sub-pathway: IMP from 5-formamido-1-(5-phospho-D-ribosyl)imidazole-4-carboxamide
Step 1 of 1: IMP cyclohydrolase (EC 3.5.4.10); phosphoribosylaminoimidazolecarboxamide formyltransferase (EC 2.1.2.3). Genes: purH (SAMN05421594_2166, A0A1I4XX85)
  IMP + H2O = 5-formamido-1-(5-phospho-D-ribosyl)imidazole-4-carboxamide [RHEA:18445]
  (6R)-10-formyltetrahydrofolate + 5-amino-1-(5-phospho-beta-D-ribosyl)imidazole-4-carboxamide = 5-formamido-1-(5-phospho-D-ribosyl)imidazole-4-carboxamide + (6S)-5,6,7,8-tetrahydrofolate [RHEA:22192]

Sub-pathway: N(1)-(5-phospho-D-ribosyl)glycinamide from 5-phospho-alpha-D-ribose 1-diphosphate
Step 1 of 2: amidophosphoribosyltransferase (EC 2.4.2.14). Genes: purF (SAMN05421594_2302, A0A1I4YC80)
  5-phospho-beta-D-ribosylamine + L-glutamate + diphosphate = 5-phospho-alpha-D-ribose 1-diphosphate + L-glutamine + H2O [RHEA:14905]
Step 2 of 2: phosphoribosylamine--glycine ligase (EC 6.3.4.13). Genes: purD (SAMN05421594_2167, A0A1I4XXA0)
  5-phospho-beta-D-ribosylamine + glycine + ATP = N(1)-(5-phospho-beta-D-ribosyl)glycinamide + ADP + phosphate + H(+) [RHEA:17453]

Sub-pathway: N(2)-formyl-N(1)-(5-phospho-D-ribosyl)glycinamide from N(1)-(5-phospho-D-ribosyl)glycinamide (10-formyl THF route)
Step 1 of 1: phosphoribosylglycinamide formyltransferase 1 (EC 2.1.2.2). Genes: purN (SAMN05421594_2165, A0A1I4XVG6)
  N(1)-(5-phospho-beta-D-ribosyl)glycinamide + (6R)-10-formyltetrahydrofolate = N(2)-formyl-N(1)-(5-phospho-beta-D-ribosyl)glycinamide + (6S)-5,6,7,8-tetrahydrofolate + H(+) [RHEA:15053]

Sub-pathway: 5-amino-1-(5-phospho-D-ribosyl)imidazole from N(2)-formyl-N(1)-(5-phospho-D-ribosyl)glycinamide
Step 2 of 2: phosphoribosylformylglycinamidine cyclo-ligase (EC 6.3.3.1). Genes: purM (SAMN05421594_2164, A0A1I4XVP3)
  2-formamido-N(1)-(5-O-phospho-beta-D-ribosyl)acetamidine + ATP = 5-amino-1-(5-phospho-beta-D-ribosyl)imidazole + ADP + phosphate + H(+) [RHEA:23032]

Sub-pathway: 5-amino-1-(5-phospho-D-ribosyl)imidazole-4-carboxylate from 5-amino-1-(5-phospho-D-ribosyl)imidazole (N5-CAIR route)
Step 1 of 2: 5-(carboxyamino)imidazole ribonucleotide synthase (EC 6.3.4.18). Genes: purK (SAMN05421594_0831, A0A1I4W2B9)
  5-amino-1-(5-phospho-beta-D-ribosyl)imidazole + hydrogencarbonate + ATP = 5-carboxyamino-1-(5-phospho-D-ribosyl)imidazole + ADP + phosphate + 2 H(+) [RHEA:19317]
Step 2 of 2: 5-(carboxyamino)imidazole ribonucleotide mutase (EC 5.4.99.18). Genes: purE (SAMN05421594_0818, A0A1I4W1Q5)
  5-carboxyamino-1-(5-phospho-D-ribosyl)imidazole + H(+) = 5-amino-1-(5-phospho-D-ribosyl)imidazole-4-carboxylate [RHEA:13193]

Sub-pathway: 5-amino-1-(5-phospho-D-ribosyl)imidazole-4-carboxamide from 5-amino-1-(5-phospho-D-ribosyl)imidazole-4-carboxylate
Step 1 of 2: phosphoribosylaminoimidazolesuccinocarboxamide synthase (EC 6.3.2.6). Genes: purC (SAMN05421594_2304, A0A1I4YD39)
  5-amino-1-(5-phospho-D-ribosyl)imidazole-4-carboxylate + L-aspartate + ATP = (2S)-2-[5-amino-1-(5-phospho-beta-D-ribosyl)imidazole-4-carboxamido]succinate + ADP + phosphate + 2 H(+) [RHEA:22628]
Step 2 of 2: adenylosuccinate lyase (EC 4.3.2.2). Genes: SAMN05421594_0428 (A0A1I4VMA3)
  (2S)-2-[5-amino-1-(5-phospho-beta-D-ribosyl)imidazole-4-carboxamido]succinate = 5-amino-1-(5-phospho-beta-D-ribosyl)imidazole-4-carboxamide + fumarate [RHEA:23920]
  N(6)-(1,2-dicarboxyethyl)-AMP = fumarate + AMP [RHEA:16853]
